Phosphatidylethanolamine biosynthesis in Priestia filamentosa

Class: Phospholipid metabolism. Proteins placed by automatic annotation (unreviewed entries).

Other members. Genes: BEH_20255 (A0A1X7CW15)
